4 hydroxyphenylacetate catabolism in Oceanithermus profundus DSM 14977
Subsystem of EMBL GEMs Oceanithermus profundus DSM 14977, a genome-scale metabolic model of Oceanithermus profundus DSM 14977. It holds 4 reactions and 1 gene.
The model file names no subsystems; reactions are grouped by the subsystem or pathway that their identifiers have in BiGG, VMH, KEGG or MetaCyc, so a group may be only a fragment of its pathway.

1. 4 hydroxyphenylacetate 3 monooxygenase FADH2, EC 1.14.14.9
   Flavin adenine dinucleotide reduced + O2 + 4-Hydroxyphenylacetate => Flavin adenine dinucleotide oxidized + H2O + 3-4-Dihydroxyphenylacetate  (cytosol)

2. 3 4 dihydroxyphenylacetate 2 3 dioxygenase, EC 1.13.11.15
   O2 + 3-4-Dihydroxyphenylacetate => H+ + 2-Hydroxy-5-carboxymethylmuconate-Semialdehyde  (cytosol)

3. 5 carboxymethyl 2 hydroxymuconate delta isomerase, EC 5.3.3.10
   5-Carboxymethyl-2-hydroxymuconate => 5-Carboxy-2-oxohept-3-enedioate  (cytosol)

4. 5 carboxy 2 oxohept 3 enedioate decarboxylation
   H+ + 5-Carboxy-2-oxohept-3-enedioate => CO2 + 2-Hydroxyhepta-2-4-dienedioate  (cytosol)
   Genes: WP_013457356.1